A KEGG organism pathway
Organism: Sulfurifustis variabilis (Prokaryotes > Bacteria > other Gammaproteobacteria > Sulfurifustis)
Derived from the reference map by orthology, which does not show that the pathway is active here.

Reaction sequence 1
(1) L-Aspartate => 4-Phospho-L-aspartate. ATP + L-Aspartate <=> ADP + 4-Phospho-L-aspartate (R00480, EC 2.7.2.4). Catalysed by aspartate kinase: SVA_1452.
(2) 4-Phospho-L-aspartate => L-Aspartate 4-semialdehyde. L-Aspartate 4-semialdehyde + Orthophosphate + NADP+ <=> 4-Phospho-L-aspartate + NADPH + H+ (R02291, EC 1.2.1.11). Catalysed by aspartate-semialdehyde dehydrogenase: SVA_1290.
(3) L-Aspartate 4-semialdehyde => (2S,4S)-4-Hydroxy-2,3,4,5-tetrahydrodipicolinate. L-Aspartate 4-semialdehyde + Pyruvate <=> (2S,4S)-4-Hydroxy-2,3,4,5-tetrahydrodipicolinate + H2O (R10147, EC 4.3.3.7). Catalysed by 4-hydroxy-tetrahydrodipicolinate synthase: SVA_2956.
(4) (2S,4S)-4-Hydroxy-2,3,4,5-tetrahydrodipicolinate => 2,3,4,5-Tetrahydrodipicolinate. 2,3,4,5-Tetrahydrodipicolinate + NAD+ + H2O <=> (2S,4S)-4-Hydroxy-2,3,4,5-tetrahydrodipicolinate + NADH + H+ (R04198, EC 1.17.1.8). Catalysed by 4-hydroxy-tetrahydrodipicolinate reductase: SVA_2432. Alternatively: 2,3,4,5-Tetrahydrodipicolinate + NADP+ + H2O <=> (2S,4S)-4-Hydroxy-2,3,4,5-tetrahydrodipicolinate + NADPH + H+ (R04199, EC 1.17.1.8). Catalysed by 4-hydroxy-tetrahydrodipicolinate reductase: SVA_2432.
(5) 2,3,4,5-Tetrahydrodipicolinate => N-Succinyl-2-L-amino-6-oxoheptanedioate. Succinyl-CoA + 2,3,4,5-Tetrahydrodipicolinate + H2O <=> CoA + N-Succinyl-2-L-amino-6-oxoheptanedioate (R04365, EC 2.3.1.117). Catalysed by 2,3,4,5-tetrahydropyridine-2,6-dicarboxylate N-succinyltransferase: SVA_1909.
(6) N-Succinyl-2-L-amino-6-oxoheptanedioate <=> N-Succinyl-LL-2,6-diaminoheptanedioate. N-Succinyl-LL-2,6-diaminoheptanedioate + 2-Oxoglutarate <=> N-Succinyl-2-L-amino-6-oxoheptanedioate + L-Glutamate (R04475, EC 2.6.1.17). Catalysed by acetylornithine/N-succinyldiaminopimelate aminotransferase: SVA_2893.
(7) N-Succinyl-LL-2,6-diaminoheptanedioate => LL-2,6-Diaminoheptanedioate. N-Succinyl-LL-2,6-diaminoheptanedioate + H2O <=> Succinate + LL-2,6-Diaminoheptanedioate (R02734, EC 3.5.1.18). Catalysed by succinyl-diaminopimelate desuccinylase: SVA_1910.
(8) LL-2,6-Diaminoheptanedioate <=> meso-2,6-Diaminoheptanedioate (R02735, EC 5.1.1.7). Catalysed by diaminopimelate epimerase: SVA_0518.
(9) meso-2,6-Diaminoheptanedioate => L-Lysine. meso-2,6-Diaminoheptanedioate <=> L-Lysine + CO2 (R00451, EC 4.1.1.20). Catalysed by diaminopimelate decarboxylase: SVA_0514.

Further reactions
- meso-2,6-Diaminoheptanedioate => UDP-N-acetylmuramoyl-L-alanyl-gamma-D-glutamyl-meso-2,6-diaminopimelate. ATP + UDP-N-acetylmuramoyl-L-alanyl-D-glutamate + meso-2,6-Diaminoheptanedioate <=> ADP + Orthophosphate + UDP-N-acetylmuramoyl-L-alanyl-gamma-D-glutamyl-meso-2,6-diaminopimelate (R02788, EC 6.3.2.13). Catalysed by UDP-N-acetylmuramoyl-L-alanyl-D-glutamate--2,6-diaminopimelate ligase: SVA_0690.
- UDP-N-acetylmuramoyl-L-alanyl-gamma-D-glutamyl-meso-2,6-diaminopimelate => UDP-N-acetylmuramoyl-L-alanyl-D-glutamyl-6-carboxy-L-lysyl-D-alanyl-D-alanine. ATP + UDP-N-acetylmuramoyl-L-alanyl-gamma-D-glutamyl-meso-2,6-diaminopimelate + D-Alanyl-D-alanine <=> ADP + Orthophosphate + UDP-N-acetylmuramoyl-L-alanyl-D-glutamyl-6-carboxy-L-lysyl-D-alanyl-D-alanine (R04617, EC 6.3.2.10). Catalysed by UDP-N-acetylmuramoyl-tripeptide--D-alanyl-D-alanine ligase: SVA_0691.
- L-Homoserine <=> L-Aspartate 4-semialdehyde. L-Homoserine + NAD+ <=> L-Aspartate 4-semialdehyde + NADH + H+ (R01773, EC 1.1.1.3). Catalysed by homoserine dehydrogenase: SVA_1698.
- L-Homoserine <=> L-Aspartate 4-semialdehyde. L-Homoserine + NADP+ <=> L-Aspartate 4-semialdehyde + NADPH + H+ (R01775, EC 1.1.1.3). Catalysed by homoserine dehydrogenase: SVA_1698.

The pathway described above: Lysine biosynthesis - Sulfurifustis variabilis
KEGG pathway sva00300
Class: Metabolism > Amino acid metabolism

Modules complete in this genome
- Lysine biosynthesis, succinyl-DAP pathway, aspartate => lysine (M00016)
